A KEGG organism pathway
Organism: Pedobacter cryoconitis (Prokaryotes > Bacteria > Bacteroidota > Pedobacter)
Projected from a reference pathway through KEGG orthologs, so not all of it need apply to this organism.

## Reaction sequence 1
(1) Acetyl-CoA + Oxaloacetate <=> Citrate. Citrate + CoA <=> Acetyl-CoA + H2O + Oxaloacetate (R00351, EC 2.3.3.1). Catalysed by citrate synthase: AY601_1288.
(2) Citrate <=> Isocitrate. Citrate <=> cis-Aconitate + H2O (R01325, EC 4.2.1.3). Catalysed by aconitate hydratase A / 2-methylisocitrate dehydratase: AY601_3573. Then: Isocitrate <=> cis-Aconitate + H2O (R01900, EC 4.2.1.3). Catalysed by aconitate hydratase A / 2-methylisocitrate dehydratase: AY601_3573. Alternatively: Citrate <=> Isocitrate (R01324, EC 4.2.1.3). Catalysed by aconitate hydratase A / 2-methylisocitrate dehydratase: AY601_3573.
(3) Isocitrate => 2-Oxoglutarate. Isocitrate + NADP+ <=> Oxalosuccinate + NADPH + H+ (R01899, EC 1.1.1.42). Catalysed by isocitrate dehydrogenase: AY601_3509. Then: Oxalosuccinate <=> 2-Oxoglutarate + CO2 (R00268, EC 1.1.1.42). Catalysed by isocitrate dehydrogenase: AY601_3509. Alternatively: Isocitrate + NADP+ <=> 2-Oxoglutarate + CO2 + NADPH + H+ (R00267, EC 1.1.1.42). Catalysed by isocitrate dehydrogenase: AY601_3509.
(4) 2-Oxoglutarate + Enzyme N6-(lipoyl)lysine => [Dihydrolipoyllysine-residue succinyltransferase] S-succinyldihydrolipoyllysine. 2-Oxoglutarate + Thiamin diphosphate <=> 3-Carboxy-1-hydroxypropyl-ThPP + CO2 (R00621, EC 1.2.4.2). Catalysed by 2-oxoglutarate dehydrogenase E1 component: AY601_4695. Then: 3-Carboxy-1-hydroxypropyl-ThPP + Enzyme N6-(lipoyl)lysine <=> [Dihydrolipoyllysine-residue succinyltransferase] S-succinyldihydrolipoyllysine + Thiamin diphosphate (R03316, EC 1.2.4.2). Catalysed by 2-oxoglutarate dehydrogenase E1 component: AY601_4695. Alternatively: 2-Oxoglutarate + Enzyme N6-(lipoyl)lysine <=> [Dihydrolipoyllysine-residue succinyltransferase] S-succinyldihydrolipoyllysine + CO2 (R01700, EC 1.2.4.2). Catalysed by 2-oxoglutarate dehydrogenase E1 component: AY601_4695.
(5) [Dihydrolipoyllysine-residue succinyltransferase] S-succinyldihydrolipoyllysine <=> Succinyl-CoA + Enzyme N6-(dihydrolipoyl)lysine. Succinyl-CoA + Enzyme N6-(dihydrolipoyl)lysine <=> CoA + [Dihydrolipoyllysine-residue succinyltransferase] S-succinyldihydrolipoyllysine (R02570, EC 2.3.1.61). Catalysed by 2-oxoglutarate dehydrogenase E2 component (dihydrolipoamide succinyltransferase): AY601_1717, AY601_4696.
(6) Enzyme N6-(dihydrolipoyl)lysine <=> Enzyme N6-(lipoyl)lysine. Enzyme N6-(dihydrolipoyl)lysine + NAD+ <=> Enzyme N6-(lipoyl)lysine + NADH + H+ (R07618, EC 1.8.1.4). Catalysed by dihydrolipoyl dehydrogenase: AY601_0334, AY601_4705.
(7) Succinyl-CoA <=> Succinate. ATP + Succinate + CoA <=> ADP + Orthophosphate + Succinyl-CoA (R00405, EC 6.2.1.5). Catalysed by succinyl-CoA synthetase alpha subunit: AY601_3560; succinyl-CoA synthetase beta subunit: AY601_0323.
(8) Succinate <=> Fumarate. Quinone + Succinate <=> Hydroquinone + Fumarate (R02164, EC 1.3.5.1). Catalysed by succinate dehydrogenase flavoprotein subunit: AY601_3910, AY601_4956; succinate dehydrogenase iron-sulfur subunit: AY601_3909, AY601_4957; succinate dehydrogenase cytochrome b subunit: AY601_3911, AY601_4955.
(9) Fumarate <=> (S)-Malate. (S)-Malate <=> Fumarate + H2O (R01082, EC 4.2.1.2). Catalysed by fumarate hydratase, class II: AY601_3963.
(10) (S)-Malate => Oxaloacetate. (S)-Malate + NAD+ <=> Oxaloacetate + NADH + H+ (R00342, EC 1.1.1.37). Catalysed by malate dehydrogenase: AY601_3407. Alternatively: (S)-Malate + Quinone <=> Oxaloacetate + Hydroquinone (R00361, EC 1.1.5.4). Catalysed by malate dehydrogenase (quinone): AY601_1410.

## Reaction sequence 2
(1) Pyruvate + Thiamin diphosphate => 2-(alpha-Hydroxyethyl)thiamine diphosphate. Pyruvate + Thiamin diphosphate <=> 2-(alpha-Hydroxyethyl)thiamine diphosphate + CO2 (R00014, EC 1.2.4.1). Catalysed by pyruvate dehydrogenase E1 component subunit alpha: AY601_3946; pyruvate dehydrogenase E1 component subunit beta: AY601_4341.
(2) 2-(alpha-Hydroxyethyl)thiamine diphosphate + Enzyme N6-(lipoyl)lysine <=> [Dihydrolipoyllysine-residue acetyltransferase] S-acetyldihydrolipoyllysine + Thiamin diphosphate (R03270, EC 1.2.4.1). Catalysed by pyruvate dehydrogenase E1 component subunit alpha: AY601_3946; pyruvate dehydrogenase E1 component subunit beta: AY601_4341.
(3) [Dihydrolipoyllysine-residue acetyltransferase] S-acetyldihydrolipoyllysine <=> Acetyl-CoA + Enzyme N6-(dihydrolipoyl)lysine. Acetyl-CoA + Enzyme N6-(dihydrolipoyl)lysine <=> CoA + [Dihydrolipoyllysine-residue acetyltransferase] S-acetyldihydrolipoyllysine (R02569, EC 2.3.1.12). Catalysed by pyruvate dehydrogenase E2 component (dihydrolipoyllysine-residue acetyltransferase): AY601_3945.
  Alternative to steps 1-3: Pyruvate => Acetyl-CoA. Pyruvate + CoA + NAD+ <=> Acetyl-CoA + CO2 + NADH + H+ (R00209, EC 1.2.1.104). Catalysed by pyruvate dehydrogenase E1 component subunit alpha: AY601_3946; pyruvate dehydrogenase E1 component subunit beta: AY601_4341; dihydrolipoyl dehydrogenase: AY601_0334, AY601_4705; pyruvate dehydrogenase E2 component (dihydrolipoyllysine-residue acetyltransferase): AY601_3945.
(4) Enzyme N6-(dihydrolipoyl)lysine <=> Enzyme N6-(lipoyl)lysine. Reaction R07618 (AY601_0334, AY601_4705), as in step 6 of reaction sequence 1.

## Further reactions
  Oxaloacetate => Phosphoenolpyruvate. ATP + Oxaloacetate <=> ADP + Phosphoenolpyruvate + CO2 (R00341, EC 4.1.1.49). Catalysed by phosphoenolpyruvate carboxykinase (ATP): AY601_4434.

Name of this pathway: Citrate cycle (TCA cycle) - Pedobacter cryoconitis
KEGG pathway pcm00020
Class: Metabolism > Carbohydrate metabolism

## Modules complete in this genome
  Citrate cycle, first carbon oxidation, oxaloacetate => 2-oxoglutarate (M00010)
  Citrate cycle, second carbon oxidation, 2-oxoglutarate => oxaloacetate (M00011)
  Gluconeogenesis, oxaloacetate => fructose-6P (M00003)
  Citrate cycle (TCA cycle, Krebs cycle) (M00009)
  Pyruvate oxidation, pyruvate => acetyl-CoA (M00307)
